Cellular respiration > tricarboxylic acid cycle > succinate dehydrogenase complex > components > flavoprotein component SDH1
Prasinoderma coloniale, MapMan bin assignment (PLAZA 5.0)

Identifier: 2.3.6.1.1
Parent bin: Cellular respiration > tricarboxylic acid cycle > succinate dehydrogenase complex > components

Genes assigned to this bin (1):
- PRCOL_00005432
